Organism: Zoysia pacifica
Source: PlantRegMap (part 1 of 18)

Genes with the motif in their promoter (15153):
Zpz_sc00626.1.g00100.1.sm.mk, Zpz_sc00165.1.g00610.1.am.mk, Zpz_sc00533.1.g00200.1.sm.mk, Zpz_sc01723.1.g00120.1.sm.mk, Zpz_sc00090.1.g00690.1.am.mk, Zpz_sc00586.1.g00270.1.am.mkhc, Zpz_sc00593.1.g00110.1.am.mk, Zpz_sc00180.1.g00100.1.am.mk, Zpz_sc00196.1.g00400.1.am.mk, Zpz_sc04016.1.g00010.1.am.mk, Zpz_sc00357.1.g00060.1.am.mk, Zpz_sc03587.1.g00030.1.sm.mkhc, Zpz_sc01127.1.g00040.1.sm.mkhc, Zpz_sc02446.1.g00020.1.am.mk, Zpz_sc00322.1.g00270.1.am.mk, Zpz_sc03668.1.g00010.1.am.mk, Zpz_sc00018.1.g00070.1.am.mk, Zpz_sc01446.1.g00100.1.sm.mkhc, Zpz_sc03383.1.g00040.1.am.mkhc, Zpz_sc00310.1.g00210.1.am.mk, Zpz_sc00327.1.g00070.1.sm.mkhc, Zpz_sc03067.1.g00100.1.sm.mk, Zpz_sc00499.1.g00060.1.am.mk, Zpz_sc03148.1.g00030.1.sm.mkhc, Zpz_sc03608.1.g00050.1.sm.mk,
Zpz_sc03579.1.g00010.1.am.mk, Zpz_sc00403.1.g00020.1.sm.mkhc, Zpz_sc00229.1.g00070.1.sm.mkhc, Zpz_sc03884.1.g00030.1.sm.mkhc, Zpz_sc00581.1.g00060.1.sm.mk, Zpz_sc02791.1.g00020.1.sm.mk, Zpz_sc04049.1.g00030.1.sm.mk, Zpz_sc00524.1.g00050.1.sm.mkhc, Zpz_sc02078.1.g00010.1.am.mk, Zpz_sc00591.1.g00030.1.sm.mk, Zpz_sc00167.1.g00160.1.sm.mk, Zpz_sc00956.1.g00090.1.am.mk, Zpz_sc01824.1.g00110.1.sm.mk, Zpz_sc01202.1.g00130.1.sm.mkhc, Zpz_sc00062.1.g00620.1.sm.mk, Zpz_sc02627.1.g00130.1.am.mk, Zpz_sc03587.1.g00060.1.am.mk, Zpz_sc00148.1.g00700.1.sm.mkhc, Zpz_sc01130.1.g00130.1.sm.mkhc, Zpz_sc00847.1.g00170.1.sm.mk, Zpz_sc03436.1.g00080.1.sm.mk, Zpz_sc00138.1.g00010.1.am.mk, Zpz_sc00636.1.g00250.1.sm.mkhc, Zpz_sc01039.1.g00160.1.sm.mkhc, Zpz_sc01913.1.g00040.1.sm.mkhc,
Zpz_sc02263.1.g00010.1.am.mk, Zpz_sc02665.1.g00010.1.am.mk, Zpz_sc04671.1.g00030.1.am.mk, Zpz_sc01330.1.g00160.1.am.mk, Zpz_sc02061.1.g00020.1.am.mkhc, Zpz_sc01029.1.g00040.1.sm.mk, Zpz_sc02465.1.g00080.1.sm.mkhc, Zpz_sc00717.1.g00350.1.am.mkhc, Zpz_sc00002.1.g01160.1.sm.mk, Zpz_sc00670.1.g00030.1.sm.mk, Zpz_sc02469.1.g00020.1.am.mkhc, Zpz_sc04603.1.g00030.1.am.mk, Zpz_sc00371.1.g00420.1.sm.mk, Zpz_sc00800.1.g00320.1.sm.mkhc, Zpz_sc02326.1.g00100.1.am.mk, Zpz_sc00887.1.g00160.1.sm.mkhc, Zpz_sc03675.1.g00040.1.sm.mk, Zpz_sc01555.1.g00100.1.sm.mk, Zpz_sc04589.1.g00010.1.sm.mkhc, Zpz_sc00907.1.g00230.1.sm.mk, Zpz_sc00774.1.g00060.1.sm.mkhc, Zpz_sc01801.1.g00010.1.sm.mkhc, Zpz_sc04046.1.g00050.1.sm.mkhc, Zpz_sc02421.1.g00060.1.sm.mk, Zpz_sc00651.1.g00130.1.am.mk,
Zpz_sc02658.1.g00020.1.am.mk, Zpz_sc02314.1.g00020.1.sm.mkhc, Zpz_sc00095.1.g00340.1.am.mk, Zpz_sc00613.1.g00090.1.am.mk, Zpz_sc01720.1.g00150.1.am.mk, Zpz_sc02028.1.g00040.1.sm.mk, Zpz_sc02591.1.g00100.1.sm.mkhc, Zpz_sc04102.1.g00020.1.am.mk, Zpz_sc00007.1.g00560.1.sm.mkhc, Zpz_sc03290.1.g00050.1.sm.mk, Zpz_sc01485.1.g00140.1.am.mk, Zpz_sc00029.1.g00930.1.am.mk, Zpz_sc01292.1.g00150.1.am.mk, Zpz_sc00003.1.g02180.1.am.mk, Zpz_sc00261.1.g00570.1.sm.mkhc, Zpz_sc07062.1.g00010.1.am.mk, Zpz_sc00374.1.g00320.1.am.mk, Zpz_sc03477.1.g00030.1.am.mkhc, Zpz_sc02256.1.g00020.1.sm.mk, Zpz_sc04388.1.g00030.1.sm.mk, Zpz_sc00087.1.g00230.1.sm.mk, Zpz_sc00349.1.g00040.1.am.mk, Zpz_sc01728.1.g00040.1.am.mk, Zpz_sc00896.1.g00030.1.am.mk, Zpz_sc02232.1.g00020.1.sm.mkhc,
Zpz_sc03259.1.g00050.1.sm.mk, Zpz_sc01058.1.g00050.1.am.mk, Zpz_sc04482.1.g00030.1.sm.mk, Zpz_sc00282.1.g00140.1.sm.mk, Zpz_sc02201.1.g00030.1.am.mk, Zpz_sc00283.1.g00100.1.am.mk, Zpz_sc01189.1.g00210.1.am.mk, Zpz_sc03135.1.g00050.1.am.mk, Zpz_sc00395.1.g00400.1.sm.mkhc, Zpz_sc01484.1.g00130.1.sm.mk, Zpz_sc01090.1.g00150.1.am.mk, Zpz_sc01299.1.g00090.1.am.mk, Zpz_sc00141.1.g00070.1.am.mk, Zpz_sc00053.1.g00240.1.sm.mk, Zpz_sc02254.1.g00070.1.sm.mk, Zpz_sc01421.1.g00040.1.sm.mk, Zpz_sc00086.1.g00340.1.am.mk, Zpz_sc00940.1.g00050.1.sm.mkhc, Zpz_sc01275.1.g00090.1.sm.mk, Zpz_sc00022.1.g00510.1.sm.mkhc, Zpz_sc02854.1.g00030.1.sm.mkhc, Zpz_sc02006.1.g00140.1.am.mk, Zpz_sc02139.1.g00010.1.am.mk, Zpz_sc00945.1.g00030.1.am.mk, Zpz_sc01791.1.g00010.1.am.mk,
Zpz_sc01706.1.g00120.1.sm.mkhc, Zpz_sc00025.1.g00040.1.am.mk, Zpz_sc00539.1.g00040.1.am.mk, Zpz_sc02813.1.g00040.1.sm.mkhc, Zpz_sc00071.1.g00090.1.sm.mk, Zpz_sc03089.1.g00050.1.sm.mkhc, Zpz_sc00553.1.g00130.1.am.mk, Zpz_sc01498.1.g00040.1.sm.mk, Zpz_sc00034.1.g00530.1.am.mk, Zpz_sc00048.1.g00050.1.am.mk, Zpz_sc02866.1.g00080.1.am.mk, Zpz_sc02133.1.g00140.1.am.mkhc, Zpz_sc00357.1.g00070.1.am.mk, Zpz_sc03563.1.g00060.1.am.mk, Zpz_sc00680.1.g00160.1.sm.mkhc, Zpz_sc01186.1.g00140.1.sm.mk, Zpz_sc00171.1.g00140.1.sm.mkhc, Zpz_sc00275.1.g00030.1.am.mk, Zpz_sc01127.1.g00070.1.sm.mk, Zpz_sc00048.1.g00630.1.sm.mk, Zpz_sc00652.1.g00330.1.am.mk, Zpz_sc05408.1.g00020.1.am.mk, Zpz_sc02581.1.g00080.1.am.mk, Zpz_sc01617.1.g00090.1.sm.mk, Zpz_sc01087.1.g00040.1.es.mkhc,
Zpz_sc02183.1.g00010.1.sm.mkhc, Zpz_sc00027.1.g00350.1.sm.mkhc, Zpz_sc01247.1.g00160.1.sm.mk, Zpz_sc00424.1.g00100.1.am.mk, Zpz_sc02025.1.g00080.1.sm.mkhc, Zpz_sc03448.1.g00020.1.sm.mkhc, Zpz_sc04209.1.g00040.1.am.mk, Zpz_sc02425.1.g00030.1.am.mk, Zpz_sc00686.1.g00120.1.sm.mkhc, Zpz_sc00746.1.g00220.1.am.mk, Zpz_sc00194.1.g00050.1.am.mk, Zpz_sc00822.1.g00040.1.sm.mkhc, Zpz_sc06634.1.g00010.1.am.mk, Zpz_sc04158.1.g00010.1.am.mkhc, Zpz_sc00389.1.g00240.1.am.mk, Zpz_sc01373.1.g00030.1.sm.mk, Zpz_sc00919.1.g00050.1.sm.mkhc, Zpz_sc00245.1.g00020.1.am.mk, Zpz_sc02462.1.g00050.1.am.mk, Zpz_sc01522.1.g00140.1.am.mk, Zpz_sc01095.1.g00100.1.sm.mk, Zpz_sc01559.1.g00250.1.am.mk, Zpz_sc00004.1.g00030.1.am.mk, Zpz_sc02223.1.g00060.1.sm.mk, Zpz_sc01870.1.g00090.1.sm.mkhc,
Zpz_sc01025.1.g00010.1.am.mk, Zpz_sc00180.1.g00250.1.sm.mkhc, Zpz_sc00069.1.g00720.1.sm.mkhc, Zpz_sc02372.1.g00070.1.sm.mk, Zpz_sc03024.1.g00100.1.sm.mk, Zpz_sc00541.1.g00100.1.sm.mkhc, Zpz_sc02911.1.g00050.1.am.mkhc, Zpz_sc00927.1.g00060.1.am.mk, Zpz_sc00024.1.g00380.1.sm.mk, Zpz_sc00225.1.g00170.1.sm.mk, Zpz_sc01511.1.g00010.1.am.mk, Zpz_sc02953.1.g00050.1.am.mk, Zpz_sc04551.1.g00020.1.sm.mk, Zpz_sc01717.1.g00060.1.am.mk, Zpz_sc01837.1.g00010.1.am.mk, Zpz_sc00091.1.g00130.1.sm.mkhc, Zpz_sc02127.1.g00110.1.sm.mkhc, Zpz_sc00001.1.g02970.1.sm.mkhc, Zpz_sc00633.1.g00090.1.sm.mk, Zpz_sc04321.1.g00010.1.sm.mkhc, Zpz_sc02941.1.g00050.1.sm.mk, Zpz_sc01690.1.g00070.1.sm.mk, Zpz_sc00738.1.g00140.1.am.mk, Zpz_sc02458.1.g00060.1.sm.mkhc, Zpz_sc02089.1.g00060.1.sm.mk,
Zpz_sc03628.1.g00030.1.am.mkhc, Zpz_sc00373.1.g00170.1.sm.mk, Zpz_sc00030.1.g00590.1.am.mk, Zpz_sc00148.1.g00090.1.sm.mk, Zpz_sc02042.1.g00020.1.am.mk, Zpz_sc02061.1.g00030.1.am.mk, Zpz_sc01546.1.g00110.1.am.mkhc, Zpz_sc01330.1.g00200.1.am.mk, Zpz_sc01655.1.g00060.1.sm.mkhc, Zpz_sc01555.1.g00070.1.sm.mkhc, Zpz_sc00134.1.g00030.1.sm.mk, Zpz_sc00096.1.g00380.1.am.mk, Zpz_sc05564.1.g00010.1.am.mk, Zpz_sc00453.1.g00240.1.sm.mkhc, Zpz_sc00588.1.g00260.1.sm.mk, Zpz_sc02955.1.g00070.1.sm.mkhc, Zpz_sc00108.1.g00170.1.sm.mkhc, Zpz_sc00017.1.g01290.1.sm.mk, Zpz_sc10476.1.g00010.1.am.mk, Zpz_sc00316.1.g00090.1.am.mk, Zpz_sc02265.1.g00030.1.am.mk, Zpz_sc02535.1.g00040.1.am.mk, Zpz_sc00821.1.g00030.1.sm.mk, Zpz_sc00039.1.g00730.1.am.mk, Zpz_sc00506.1.g00180.1.sm.mk,
Zpz_sc01476.1.g00120.1.sm.mkhc, Zpz_sc03024.1.g00030.1.sm.mk, Zpz_sc01028.1.g00150.1.am.mk, Zpz_sc03275.1.g00050.1.sm.mkhc, Zpz_sc00211.1.g00090.1.am.mk, Zpz_sc00659.1.g00150.1.sm.mkhc, Zpz_sc05315.1.g00020.1.am.mk, Zpz_sc01862.1.g00170.1.am.mkhc, Zpz_sc00916.1.g00280.1.sm.mkhc, Zpz_sc01388.1.g00130.1.am.mk, Zpz_sc00889.1.g00100.1.sm.mkhc, Zpz_sc00205.1.g00060.1.sm.mkhc, Zpz_sc01959.1.g00100.1.am.mk, Zpz_sc00230.1.g00070.1.am.mk, Zpz_sc00258.1.g00450.1.sm.mkhc, Zpz_sc00420.1.g00180.1.sm.mk, Zpz_sc10592.1.g00010.1.am.mk, Zpz_sc00476.1.g00030.1.am.mk, Zpz_sc00806.1.g00080.1.sm.mk, Zpz_sc00692.1.g00080.1.sm.mkhc, Zpz_sc00242.1.g00450.1.sm.mkhc, Zpz_sc02366.1.g00110.1.sm.mkhc, Zpz_sc00448.1.g00220.1.sm.mk, Zpz_sc00080.1.g00180.1.sm.mk, Zpz_sc02556.1.g00060.1.sm.mkhc,
Zpz_sc00532.1.g00170.1.am.mk, Zpz_sc00680.1.g00080.1.am.mk, Zpz_sc01214.1.g00020.1.am.mk, Zpz_sc00609.1.g00260.1.sm.mkhc, Zpz_sc04243.1.g00010.1.am.mk, Zpz_sc00966.1.g00150.1.sm.mkhc, Zpz_sc02482.1.g00050.1.sm.mkhc, Zpz_sc01947.1.g00070.1.sm.mkhc, Zpz_sc00935.1.g00010.1.am.mk, Zpz_sc01964.1.g00010.1.sm.mkhc, Zpz_sc02399.1.g00020.1.am.mk, Zpz_sc01258.1.g00170.1.sm.mkhc, Zpz_sc01160.1.g00160.1.am.mk, Zpz_sc03278.1.g00090.1.sm.mkhc, Zpz_sc00444.1.g00240.1.sm.mk, Zpz_sc00001.1.g02620.1.am.mk, Zpz_sc00001.1.g02610.1.am.mk, Zpz_sc00055.1.g00150.1.sm.mkhc, Zpz_sc01404.1.g00020.1.am.mk, Zpz_sc01729.1.g00040.1.sm.mkhc, Zpz_sc00316.1.g00190.1.sm.mk, Zpz_sc00358.1.g00220.1.sm.mkhc, Zpz_sc00785.1.g00220.1.am.mk, Zpz_sc08642.1.g00010.1.sm.mk, Zpz_sc00965.1.g00180.1.am.mk,
Zpz_sc00111.1.g00110.1.sm.mkhc, Zpz_sc02609.1.g00060.1.sm.mkhc, Zpz_sc00027.1.g00210.1.am.mk, Zpz_sc02232.1.g00030.1.am.mk, Zpz_sc02517.1.g00050.1.sm.mk, Zpz_sc00369.1.g00060.1.sm.mkhc, Zpz_sc03699.1.g00060.1.am.mk, Zpz_sc00073.1.g00050.1.sm.mkhc, Zpz_sc01658.1.g00050.1.am.mk, Zpz_sc00246.1.g00180.1.sm.mkhc, Zpz_sc03196.1.g00050.1.sm.mkhc, Zpz_sc03211.1.g00080.1.sm.mkhc, Zpz_sc00131.1.g00090.1.am.mk, Zpz_sc01017.1.g00060.1.sm.mkhc, Zpz_sc02620.1.g00030.1.sm.mkhc, Zpz_sc03196.1.g00070.1.sm.mkhc, Zpz_sc00947.1.g00220.1.am.mk, Zpz_sc01131.1.g00200.1.am.mk, Zpz_sc03391.1.g00060.1.sm.mkhc, Zpz_sc00919.1.g00220.1.am.mk, Zpz_sc00814.1.g00100.1.sm.mkhc, Zpz_sc01488.1.g00100.1.sm.mkhc, Zpz_sc00334.1.g00040.1.am.mk, Zpz_sc00384.1.g00110.1.sm.mk, Zpz_sc00349.1.g00060.1.es.mkhc,
Zpz_sc00132.1.g00130.1.sm.mk, Zpz_sc02777.1.g00070.1.sm.mkhc, Zpz_sc01770.1.g00110.1.sm.mkhc, Zpz_sc00121.1.g00240.1.sm.mk, Zpz_sc00356.1.g00330.1.sm.mk, Zpz_sc01067.1.g00220.1.sm.mkhc, Zpz_sc01093.1.g00080.1.sm.mk, Zpz_sc00083.1.g00250.1.sm.mkhc, Zpz_sc01630.1.g00160.1.sm.mkhc, Zpz_sc00063.1.g00320.1.sm.mkhc, Zpz_sc00358.1.g00380.1.sm.mk, Zpz_sc00365.1.g00220.1.am.mkhc, Zpz_sc00273.1.g00140.1.am.mk, Zpz_sc03337.1.g00030.1.sm.mkhc, Zpz_sc00849.1.g00040.1.sm.mk, Zpz_sc00221.1.g00050.1.sm.mk, Zpz_sc00084.1.g00420.1.am.mk, Zpz_sc03672.1.g00020.1.am.mk, Zpz_sc00435.1.g00400.1.sm.mkhc, Zpz_sc01084.1.g00120.1.sm.mkhc, Zpz_sc00115.1.g00320.1.sm.mk, Zpz_sc04651.1.g00050.1.am.mk, Zpz_sc00017.1.g00410.1.sm.mk, Zpz_sc00032.1.g00210.1.am.mkhc, Zpz_sc04835.1.g00020.1.sm.mk,
Zpz_sc01221.1.g00120.1.am.mk, Zpz_sc01222.1.g00050.1.am.mk, Zpz_sc00009.1.g00190.1.am.mk, Zpz_sc01738.1.g00040.1.sm.mkhc, Zpz_sc00052.1.g00300.1.am.mkhc, Zpz_sc00040.1.g00400.1.am.mk, Zpz_sc00206.1.g00420.1.sm.mkhc, Zpz_sc06508.1.g00010.1.am.mk, Zpz_sc00121.1.g00680.1.sm.mkhc, Zpz_sc00103.1.g00550.1.am.mk, Zpz_sc02426.1.g00070.1.am.mk, Zpz_sc01083.1.g00110.1.sm.mk, Zpz_sc02082.1.g00020.1.sm.mk, Zpz_sc00527.1.g00340.1.sm.mk, Zpz_sc01262.1.g00030.1.am.mkhc, Zpz_sc01287.1.g00170.1.am.mk, Zpz_sc04265.1.g00020.1.am.mk, Zpz_sc03013.1.g00020.1.sm.mkhc, Zpz_sc01809.1.g00150.1.sm.mk, Zpz_sc00222.1.g00100.1.sm.mkhc, Zpz_sc07854.1.g00010.1.sm.mk, Zpz_sc01273.1.g00030.1.sm.mkhc, Zpz_sc00486.1.g00060.1.sm.mk, Zpz_sc00919.1.g00120.1.am.mk, Zpz_sc01480.1.g00090.1.sm.mkhc,
Zpz_sc00908.1.g00240.1.sm.mk, Zpz_sc02414.1.g00140.1.am.mk, Zpz_sc00475.1.g00120.1.sm.mkhc, Zpz_sc00031.1.g00710.1.am.mk, Zpz_sc03307.1.g00050.1.am.mk, Zpz_sc00817.1.g00120.1.sm.mk, Zpz_sc00677.1.g00120.1.am.mk, Zpz_sc00416.1.g00110.1.sm.mk, Zpz_sc07991.1.g00020.1.am.mk, Zpz_sc00962.1.g00040.1.am.mk, Zpz_sc03703.1.g00050.1.sm.mkhc, Zpz_sc00261.1.g00020.1.am.mk, Zpz_sc00673.1.g00060.1.am.mk, Zpz_sc01745.1.g00150.1.am.mkhc, Zpz_sc00003.1.g01110.1.am.mkhc, Zpz_sc03408.1.g00050.1.am.mk, Zpz_sc00162.1.g00130.1.am.mk, Zpz_sc01352.1.g00170.1.am.mk, Zpz_sc01514.1.g00030.1.sm.mk, Zpz_sc00586.1.g00250.1.sm.mk, Zpz_sc01269.1.g00040.1.sm.mk, Zpz_sc00232.1.g00400.1.am.mk, Zpz_sc03134.1.g00050.1.sm.mkhc, Zpz_sc00077.1.g00040.1.sm.mk, Zpz_sc01205.1.g00170.1.sm.mk,
Zpz_sc01146.1.g00270.1.sm.mk, Zpz_sc00841.1.g00240.1.sm.mkhc, Zpz_sc00759.1.g00130.1.sm.mkhc, Zpz_sc01846.1.g00150.1.am.mkhc, Zpz_sc04407.1.g00030.1.am.mk, Zpz_sc02339.1.g00020.1.am.mk, Zpz_sc01623.1.g00070.1.sm.mkhc, Zpz_sc01453.1.g00030.1.sm.mkhc, Zpz_sc00719.1.g00110.1.am.mk, Zpz_sc02750.1.g00010.1.sm.mkhc, Zpz_sc02392.1.g00060.1.am.mk, Zpz_sc02678.1.g00020.1.sm.mkhc, Zpz_sc01008.1.g00100.1.am.mk, Zpz_sc00334.1.g00070.1.sm.mkhc, Zpz_sc00004.1.g01550.1.am.mk, Zpz_sc01318.1.g00120.1.sm.mk, Zpz_sc01509.1.g00060.1.sm.mk, Zpz_sc00188.1.g00580.1.sm.mkhc, Zpz_sc00243.1.g00500.1.am.mk, Zpz_sc01563.1.g00100.1.sm.mkhc, Zpz_sc02891.1.g00080.1.am.mk, Zpz_sc01909.1.g00010.1.am.mk, Zpz_sc02560.1.g00040.1.sm.mkhc, Zpz_sc02220.1.g00120.1.am.mk, Zpz_sc00976.1.g00090.1.am.mk,
Zpz_sc01901.1.g00060.1.sm.mkhc, Zpz_sc02240.1.g00030.1.sm.mkhc, Zpz_sc00798.1.g00240.1.sm.mk, Zpz_sc00258.1.g00470.1.sm.mk, Zpz_sc00465.1.g00070.1.sm.mk, Zpz_sc00258.1.g00500.1.sm.mkhc, Zpz_sc01294.1.g00050.1.sm.mk, Zpz_sc01281.1.g00160.1.am.mk, Zpz_sc01126.1.g00210.1.am.mkhc, Zpz_sc00354.1.g00150.1.sm.mk, Zpz_sc01986.1.g00010.1.am.mk, Zpz_sc02122.1.g00080.1.sm.mk, Zpz_sc08697.1.g00010.1.am.mk, Zpz_sc00991.1.g00130.1.am.mk, Zpz_sc00246.1.g00390.1.sm.mkhc, Zpz_sc01454.1.g00160.1.sm.mk, Zpz_sc00172.1.g00230.1.sm.mkhc, Zpz_sc00012.1.g00360.1.sm.mk, Zpz_sc02813.1.g00080.1.sm.mkhc, Zpz_sc00274.1.g00030.1.sm.mk, Zpz_sc00024.1.g00700.1.am.mk, Zpz_sc02012.1.g00170.1.sm.mkhc, Zpz_sc00087.1.g00170.1.sm.mk, Zpz_sc00435.1.g00250.1.sm.mk, Zpz_sc00461.1.g00160.1.sm.mkhc,
Zpz_sc04887.1.g00010.1.am.mk, Zpz_sc01354.1.g00030.1.am.mk, Zpz_sc03694.1.g00030.1.sm.mkhc, Zpz_sc01503.1.g00050.1.am.mk, Zpz_sc01408.1.g00150.1.sm.mk, Zpz_sc01591.1.g00090.1.sm.mkhc, Zpz_sc00036.1.g00180.1.sm.mk, Zpz_sc00026.1.g01070.1.sm.mkhc, Zpz_sc00336.1.g00350.1.am.mkhc, Zpz_sc00960.1.g00120.1.sm.mk, Zpz_sc01202.1.g00070.1.am.mk, Zpz_sc01414.1.g00050.1.sm.mkhc, Zpz_sc01467.1.g00070.1.am.mk, Zpz_sc03925.1.g00030.1.am.mkhc, Zpz_sc00378.1.g00060.1.sm.mkhc, Zpz_sc00857.1.g00230.1.am.mk, Zpz_sc00190.1.g00170.1.am.mkhc, Zpz_sc00243.1.g00530.1.sm.mk, Zpz_sc01109.1.g00210.1.sm.mkhc, Zpz_sc01241.1.g00240.1.sm.mkhc, Zpz_sc00016.1.g00680.1.am.mkhc, Zpz_sc04148.1.g00010.1.am.mk, Zpz_sc00610.1.g00210.1.sm.mk, Zpz_sc02688.1.g00140.1.am.mk, Zpz_sc02239.1.g00050.1.am.mk,
Zpz_sc00113.1.g00420.1.am.mk, Zpz_sc01968.1.g00100.1.am.mk, Zpz_sc00067.1.g00050.1.sm.mkhc, Zpz_sc00179.1.g00130.1.am.mk, Zpz_sc00127.1.g00350.1.sm.mkhc, Zpz_sc00135.1.g00210.1.am.mk, Zpz_sc02487.1.g00040.1.am.mk, Zpz_sc04474.1.g00010.1.am.mk, Zpz_sc00246.1.g00260.1.am.mk, Zpz_sc03170.1.g00030.1.sm.mkhc, Zpz_sc00484.1.g00100.1.sm.mkhc, Zpz_sc00521.1.g00140.1.sm.mk, Zpz_sc01579.1.g00080.1.sm.mkhc, Zpz_sc00276.1.g00280.1.am.mk, Zpz_sc03879.1.g00030.1.am.mk, Zpz_sc01858.1.g00090.1.am.mk, Zpz_sc02904.1.g00040.1.am.mk, Zpz_sc00109.1.g00150.1.sm.mk, Zpz_sc01260.1.g00140.1.sm.mkhc, Zpz_sc01635.1.g00030.1.sm.mk, Zpz_sc00952.1.g00110.1.am.mk, Zpz_sc00077.1.g00480.1.sm.mk, Zpz_sc03337.1.g00070.1.sm.mk, Zpz_sc01709.1.g00040.1.am.mk, Zpz_sc00370.1.g00250.1.am.mk,
Zpz_sc02859.1.g00020.1.am.mk, Zpz_sc00165.1.g00520.1.am.mk, Zpz_sc01027.1.g00120.1.sm.mkhc, Zpz_sc02236.1.g00030.1.am.mk, Zpz_sc00968.1.g00080.1.sm.mk, Zpz_sc01214.1.g00040.1.am.mk, Zpz_sc00452.1.g00300.1.sm.mkhc, Zpz_sc02776.1.g00020.1.am.mk, Zpz_sc02187.1.g00030.1.am.mk, Zpz_sc04272.1.g00030.1.am.mk, Zpz_sc01083.1.g00150.1.am.mk, Zpz_sc01647.1.g00040.1.sm.mkhc, Zpz_sc00313.1.g00160.1.sm.mkhc, Zpz_sc02482.1.g00040.1.am.mk, Zpz_sc00780.1.g00230.1.sm.mkhc, Zpz_sc02041.1.g00030.1.am.mk, Zpz_sc00003.1.g02170.1.am.mk, Zpz_sc03415.1.g00030.1.sm.mk, Zpz_sc00223.1.g00190.1.am.mkhc, Zpz_sc06179.1.g00020.1.am.mk, Zpz_sc09390.1.g00010.1.am.mk, Zpz_sc00491.1.g00050.1.sm.mkhc, Zpz_sc00314.1.g00030.1.am.mk, Zpz_sc00047.1.g00630.1.am.mk, Zpz_sc01611.1.g00130.1.sm.mk,
Zpz_sc02162.1.g00030.1.sm.mk, Zpz_sc00083.1.g00310.1.am.mk, Zpz_sc00322.1.g00190.1.sm.mk, Zpz_sc02356.1.g00080.1.sm.mk, Zpz_sc00057.1.g00520.1.sm.mkhc, Zpz_sc02088.1.g00150.1.sm.mk, Zpz_sc00935.1.g00050.1.sm.mkhc, Zpz_sc01315.1.g00130.1.sm.mkhc, Zpz_sc01064.1.g00120.1.sm.mk, Zpz_sc03987.1.g00020.1.sm.mkhc, Zpz_sc01266.1.g00010.1.am.mk, Zpz_sc02775.1.g00060.1.sm.mk, Zpz_sc05302.1.g00020.1.am.mk, Zpz_sc00251.1.g00100.1.am.mk, Zpz_sc00208.1.g00160.1.am.mk, Zpz_sc00104.1.g00200.1.sm.mkhc, Zpz_sc03441.1.g00050.1.am.mk, Zpz_sc01030.1.g00090.1.am.mk, Zpz_sc02349.1.g00140.1.sm.mk, Zpz_sc00621.1.g00140.1.sm.mk, Zpz_sc00470.1.g00140.1.sm.mkhc, Zpz_sc00028.1.g00400.1.sm.mk, Zpz_sc00158.1.g00550.1.am.mk, Zpz_sc00780.1.g00300.1.am.mk, Zpz_sc03241.1.g00050.1.am.mk,
Zpz_sc06444.1.g00010.1.sm.mk, Zpz_sc02469.1.g00040.1.am.mk, Zpz_sc01054.1.g00110.1.am.mk, Zpz_sc00349.1.g00180.1.am.mk, Zpz_sc01208.1.g00070.1.sm.mk, Zpz_sc02868.1.g00030.1.sm.mk, Zpz_sc00130.1.g00520.1.am.mk, Zpz_sc02241.1.g00040.1.sm.mk, Zpz_sc02904.1.g00030.1.sm.mk, Zpz_sc06220.1.g00010.1.am.mk, Zpz_sc02146.1.g00020.1.sm.mkhc, Zpz_sc00907.1.g00150.1.sm.mk, Zpz_sc00653.1.g00130.1.sm.mkhc, Zpz_sc04242.1.g00010.1.am.mk, Zpz_sc02468.1.g00130.1.am.mk, Zpz_sc00239.1.g00290.1.am.mk, Zpz_sc01438.1.g00080.1.am.mkhc, Zpz_sc00883.1.g00180.1.sm.mkhc, Zpz_sc00121.1.g00100.1.am.mk, Zpz_sc00015.1.g00510.1.sm.mk, Zpz_sc00060.1.g00510.1.sm.mk, Zpz_sc01143.1.g00130.1.sm.mkhc, Zpz_sc05754.1.g00010.1.sm.mkhc, Zpz_sc00095.1.g00650.1.sm.mkhc, Zpz_sc00318.1.g00230.1.am.mk,
Zpz_sc04278.1.g00040.1.sm.mk, Zpz_sc02613.1.g00050.1.am.mk, Zpz_sc02852.1.g00010.1.sm.mkhc, Zpz_sc00055.1.g00740.1.sm.mkhc, Zpz_sc03202.1.g00060.1.sm.mkhc, Zpz_sc01478.1.g00220.1.am.mk, Zpz_sc00017.1.g00040.1.am.mk, Zpz_sc00620.1.g00100.1.sm.mk, Zpz_sc02359.1.g00100.1.sm.mkhc, Zpz_sc01720.1.g00030.1.sm.mkhc, Zpz_sc01116.1.g00050.1.am.mk, Zpz_sc01694.1.g00090.1.am.mk, Zpz_sc00074.1.g00180.1.am.mk, Zpz_sc00927.1.g00260.1.am.mkhc, Zpz_sc03298.1.g00040.1.sm.mk, Zpz_sc01541.1.g00080.1.sm.mkhc, Zpz_sc04039.1.g00020.1.sm.mkhc, Zpz_sc00159.1.g00060.1.am.mk, Zpz_sc01887.1.g00090.1.sm.mk, Zpz_sc00911.1.g00240.1.am.mk, Zpz_sc00161.1.g00130.1.am.mk, Zpz_sc02316.1.g00030.1.sm.mkhc, Zpz_sc01225.1.g00010.1.am.mk, Zpz_sc00168.1.g00650.1.sm.mkhc, Zpz_sc02508.1.g00130.1.am.mkhc,
Zpz_sc02946.1.g00040.1.sm.mkhc, Zpz_sc01436.1.g00020.1.sm.mkhc, Zpz_sc03810.1.g00040.1.sm.mk, Zpz_sc05892.1.g00010.1.sm.mkhc, Zpz_sc00851.1.g00010.1.sm.mk, Zpz_sc00579.1.g00140.1.sm.mkhc, Zpz_sc01454.1.g00260.1.sm.mk, Zpz_sc00125.1.g00360.1.sm.mk, Zpz_sc00760.1.g00170.1.sm.mk, Zpz_sc01305.1.g00120.1.sm.mkhc, Zpz_sc01354.1.g00200.1.sm.mk, Zpz_sc00321.1.g00170.1.am.mk, Zpz_sc01625.1.g00140.1.am.mkhc, Zpz_sc00318.1.g00180.1.sm.mkhc, Zpz_sc00254.1.g00310.1.sm.mk, Zpz_sc00466.1.g00230.1.am.mk, Zpz_sc00336.1.g00210.1.sm.mkhc, Zpz_sc01008.1.g00210.1.sm.mk, Zpz_sc01576.1.g00060.1.am.mk, Zpz_sc02794.1.g00070.1.am.mk, Zpz_sc00096.1.g00520.1.sm.mk, Zpz_sc00670.1.g00130.1.sm.mkhc, Zpz_sc03018.1.g00010.1.am.mk, Zpz_sc00422.1.g00330.1.sm.mkhc, Zpz_sc01687.1.g00100.1.sm.mkhc,
Zpz_sc01250.1.g00190.1.am.mk, Zpz_sc01068.1.g00060.1.sm.mkhc, Zpz_sc00350.1.g00050.1.sm.mk, Zpz_sc03590.1.g00050.1.sm.mkhc, Zpz_sc01516.1.g00220.1.am.mk, Zpz_sc03745.1.g00040.1.am.mk, Zpz_sc00907.1.g00080.1.sm.mk, Zpz_sc00313.1.g00100.1.sm.mkhc, Zpz_sc00002.1.g01280.1.am.mk, Zpz_sc01270.1.g00050.1.sm.mk, Zpz_sc00506.1.g00090.1.am.mk, Zpz_sc01190.1.g00160.1.am.mk, Zpz_sc00668.1.g00090.1.sm.mkhc, Zpz_sc00452.1.g00200.1.sm.mkhc, Zpz_sc01653.1.g00220.1.es.mkhc, Zpz_sc00348.1.g00170.1.am.mk, Zpz_sc00671.1.g00070.1.sm.mk, Zpz_sc00381.1.g00110.1.am.mk, Zpz_sc00491.1.g00330.1.sm.mkhc, Zpz_sc00550.1.g00310.1.sm.mkhc, Zpz_sc00378.1.g00140.1.am.mk, Zpz_sc00297.1.g00180.1.am.mk, Zpz_sc00294.1.g00210.1.am.mkhc, Zpz_sc00645.1.g00050.1.sm.mkhc, Zpz_sc01782.1.g00140.1.am.mkhc,
Zpz_sc02055.1.g00030.1.am.mk, Zpz_sc02144.1.g00160.1.am.mk, Zpz_sc01697.1.g00140.1.am.mk, Zpz_sc04310.1.g00030.1.am.mk, Zpz_sc02132.1.g00100.1.sm.mkhc, Zpz_sc01610.1.g00140.1.am.mkhc, Zpz_sc00274.1.g00020.1.am.mk, Zpz_sc00309.1.g00490.1.sm.mk, Zpz_sc01249.1.g00120.1.am.mk, Zpz_sc04115.1.g00010.1.am.mkhc, Zpz_sc01116.1.g00040.1.am.mk, Zpz_sc00014.1.g00120.1.am.mk, Zpz_sc02045.1.g00140.1.am.mk, Zpz_sc02159.1.g00150.1.am.mkhc, Zpz_sc00294.1.g00330.1.am.mk, Zpz_sc04244.1.g00040.1.am.mk, Zpz_sc00251.1.g00200.1.sm.mkhc, Zpz_sc00101.1.g00250.1.am.mk, Zpz_sc00336.1.g00280.1.sm.mkhc, Zpz_sc01050.1.g00020.1.sm.mk, Zpz_sc00090.1.g00030.1.am.mk, Zpz_sc00631.1.g00270.1.es.mkhc, Zpz_sc01186.1.g00040.1.sm.mk, Zpz_sc00062.1.g00210.1.sm.mkhc, Zpz_sc04246.1.g00040.1.sm.mkhc,
Zpz_sc03118.1.g00080.1.es.mkhc, Zpz_sc00301.1.g00180.1.sm.mkhc, Zpz_sc00266.1.g00110.1.am.mk, Zpz_sc00259.1.g00380.1.sm.mkhc, Zpz_sc02207.1.g00100.1.am.mk, Zpz_sc00899.1.g00240.1.am.mk, Zpz_sc02386.1.g00040.1.sm.mkhc, Zpz_sc02036.1.g00140.1.sm.mk, Zpz_sc04314.1.g00010.1.am.mk, Zpz_sc02606.1.g00080.1.am.mkhc, Zpz_sc01411.1.g00230.1.am.mk, Zpz_sc00033.1.g00640.1.am.mk, Zpz_sc00156.1.g00130.1.am.mk, Zpz_sc01146.1.g00200.1.sm.mkhc, Zpz_sc01978.1.g00090.1.sm.mk, Zpz_sc02439.1.g00040.1.am.mk, Zpz_sc00543.1.g00050.1.sm.mkhc, Zpz_sc03887.1.g00010.1.am.mk, Zpz_sc00281.1.g00200.1.sm.mk, Zpz_sc00249.1.g00120.1.am.mk, Zpz_sc03775.1.g00030.1.am.mk, Zpz_sc00433.1.g00170.1.am.mk, Zpz_sc01368.1.g00160.1.sm.mk, Zpz_sc00951.1.g00020.1.am.mkhc, Zpz_sc00363.1.g00370.1.sm.mk,
Zpz_sc02304.1.g00020.1.am.mk, Zpz_sc04684.1.g00010.1.am.mk, Zpz_sc00605.1.g00150.1.am.mk, Zpz_sc04438.1.g00030.1.am.mk, Zpz_sc00563.1.g00360.1.am.mk, Zpz_sc00024.1.g00550.1.am.mkhc, Zpz_sc00964.1.g00240.1.sm.mkhc, Zpz_sc01368.1.g00210.1.sm.mkhc, Zpz_sc00724.1.g00070.1.am.mk, Zpz_sc01542.1.g00050.1.am.mk, Zpz_sc00647.1.g00040.1.sm.mk, Zpz_sc02210.1.g00050.1.sm.mkhc, Zpz_sc00475.1.g00310.1.am.mk, Zpz_sc01880.1.g00090.1.sm.mk, Zpz_sc00245.1.g00150.1.am.mk, Zpz_sc02395.1.g00030.1.am.mkhc, Zpz_sc00561.1.g00080.1.am.mk, Zpz_sc00650.1.g00080.1.am.mk, Zpz_sc00201.1.g00260.1.am.mk, Zpz_sc00005.1.g00400.1.sm.mkhc, Zpz_sc02312.1.g00020.1.am.mk, Zpz_sc03525.1.g00060.1.sm.mkhc, Zpz_sc03853.1.g00030.1.am.mk, Zpz_sc00404.1.g00200.1.sm.mk, Zpz_sc04644.1.g00030.1.sm.mk,
Zpz_sc02563.1.g00090.1.am.mkhc, Zpz_sc00175.1.g00170.1.am.mk, Zpz_sc00651.1.g00040.1.am.mk, Zpz_sc01373.1.g00130.1.sm.mkhc, Zpz_sc01775.1.g00100.1.sm.mk, Zpz_sc00382.1.g00260.1.am.mk, Zpz_sc04949.1.g00020.1.sm.mk, Zpz_sc00355.1.g00080.1.sm.mkhc, Zpz_sc00253.1.g00300.1.am.mk, Zpz_sc00020.1.g00280.1.sm.mkhc, Zpz_sc00123.1.g00330.1.am.mkhc, Zpz_sc00579.1.g00340.1.am.mk, Zpz_sc01336.1.g00110.1.am.mk, Zpz_sc00674.1.g00020.1.sm.mk, Zpz_sc02007.1.g00070.1.sm.mkhc, Zpz_sc05031.1.g00020.1.sm.mk, Zpz_sc00040.1.g00080.1.sm.mk, Zpz_sc01769.1.g00010.1.am.mk, Zpz_sc00371.1.g00020.1.am.mk, Zpz_sc01263.1.g00120.1.am.mk, Zpz_sc00246.1.g00290.1.am.mk, Zpz_sc01338.1.g00030.1.sm.mkhc, Zpz_sc04521.1.g00030.1.am.mk, Zpz_sc00918.1.g00250.1.sm.mk, Zpz_sc00035.1.g00240.1.am.mk,
Zpz_sc03242.1.g00060.1.sm.mkhc, Zpz_sc01346.1.g00080.1.sm.mkhc, Zpz_sc00029.1.g00150.1.es.mkhc, Zpz_sc01486.1.g00090.1.sm.mkhc, Zpz_sc00034.1.g00640.1.sm.mkhc, Zpz_sc01266.1.g00220.1.sm.mk, Zpz_sc06053.1.g00030.1.am.mk, Zpz_sc00214.1.g00080.1.am.mk, Zpz_sc00501.1.g00100.1.sm.mkhc, Zpz_sc00003.1.g00100.1.sm.mkhc, Zpz_sc02495.1.g00070.1.sm.mk, Zpz_sc03148.1.g00010.1.sm.mk, Zpz_sc02254.1.g00060.1.sm.mk, Zpz_sc00121.1.g00090.1.am.mk, Zpz_sc00655.1.g00060.1.sm.mk, Zpz_sc04088.1.g00030.1.am.mk, Zpz_sc01478.1.g00090.1.am.mk, Zpz_sc00086.1.g00700.1.sm.mkhc, Zpz_sc02125.1.g00020.1.am.mk, Zpz_sc00050.1.g00420.1.sm.mkhc, Zpz_sc01067.1.g00200.1.am.mk, Zpz_sc00518.1.g00180.1.am.mk, Zpz_sc04197.1.g00010.1.sm.mk, Zpz_sc00559.1.g00210.1.am.mk, Zpz_sc01674.1.g00050.1.am.mk,
Zpz_sc00029.1.g01030.1.am.mk, Zpz_sc02384.1.g00030.1.am.mk, Zpz_sc00903.1.g00010.1.am.mk, Zpz_sc03307.1.g00040.1.sm.mk, Zpz_sc00278.1.g00480.1.sm.mkhc, Zpz_sc03994.1.g00010.1.sm.mk, Zpz_sc02429.1.g00010.1.sm.mkhc, Zpz_sc00092.1.g00440.1.am.mk, Zpz_sc01396.1.g00090.1.sm.mkhc, Zpz_sc00553.1.g00300.1.sm.mkhc, Zpz_sc00655.1.g00260.1.am.mk, Zpz_sc01979.1.g00020.1.am.mk, Zpz_sc02244.1.g00080.1.sm.mk, Zpz_sc04034.1.g00020.1.am.mk, Zpz_sc02932.1.g00120.1.sm.mkhc, Zpz_sc01915.1.g00140.1.am.mk, Zpz_sc01046.1.g00070.1.am.mk, Zpz_sc01591.1.g00130.1.sm.mkhc, Zpz_sc00029.1.g01060.1.es.mkhc, Zpz_sc02163.1.g00030.1.am.mk, Zpz_sc01808.1.g00140.1.am.mkhc, Zpz_sc01545.1.g00110.1.am.mk, Zpz_sc03573.1.g00050.1.sm.mk, Zpz_sc01948.1.g00090.1.am.mk, Zpz_sc00554.1.g00310.1.sm.mkhc,
Zpz_sc01205.1.g00200.1.am.mk, Zpz_sc00887.1.g00150.1.am.mk, Zpz_sc01807.1.g00150.1.sm.mkhc, Zpz_sc03353.1.g00070.1.am.mk, Zpz_sc03631.1.g00010.1.am.mk, Zpz_sc02778.1.g00040.1.sm.mkhc, Zpz_sc00119.1.g00540.1.sm.mk, Zpz_sc01142.1.g00070.1.sm.mk, Zpz_sc02393.1.g00100.1.am.mkhc, Zpz_sc00836.1.g00010.1.am.mk, Zpz_sc00972.1.g00030.1.am.mk, Zpz_sc00132.1.g00530.1.sm.mk, Zpz_sc02573.1.g00010.1.am.mk, Zpz_sc03015.1.g00010.1.am.mk, Zpz_sc00485.1.g00050.1.sm.mkhc, Zpz_sc01776.1.g00060.1.sm.mkhc, Zpz_sc00411.1.g00240.1.am.mk, Zpz_sc01172.1.g00130.1.sm.mk, Zpz_sc00039.1.g00420.1.sm.mkhc, Zpz_sc01041.1.g00060.1.sm.mkhc, Zpz_sc00561.1.g00020.1.am.mk, Zpz_sc01721.1.g00050.1.am.mk, Zpz_sc00425.1.g00250.1.sm.mk, Zpz_sc02048.1.g00050.1.sm.mkhc, Zpz_sc00020.1.g00630.1.am.mk,
Zpz_sc01818.1.g00010.1.am.mk, Zpz_sc00268.1.g00130.1.sm.mk, Zpz_sc00659.1.g00220.1.sm.mk, Zpz_sc01185.1.g00080.1.am.mk, Zpz_sc00811.1.g00300.1.sm.mkhc, Zpz_sc05195.1.g00040.1.am.mk, Zpz_sc01095.1.g00160.1.am.mk, Zpz_sc00563.1.g00110.1.am.mk, Zpz_sc00357.1.g00230.1.sm.mk, Zpz_sc02054.1.g00100.1.sm.mk, Zpz_sc01775.1.g00080.1.am.mkhc, Zpz_sc04108.1.g00020.1.sm.mk, Zpz_sc00210.1.g00350.1.sm.mk, Zpz_sc00225.1.g00020.1.am.mk, Zpz_sc01815.1.g00120.1.sm.mk, Zpz_sc02098.1.g00020.1.sm.mkhc, Zpz_sc00002.1.g00980.1.sm.mk, Zpz_sc00482.1.g00200.1.am.mk, Zpz_sc01740.1.g00110.1.sm.mk, Zpz_sc00962.1.g00090.1.sm.mk, Zpz_sc00309.1.g00180.1.am.mk, Zpz_sc01657.1.g00030.1.sm.mk, Zpz_sc02581.1.g00040.1.am.mk, Zpz_sc01456.1.g00080.1.am.mk, Zpz_sc02988.1.g00030.1.am.mk,
Zpz_sc00654.1.g00080.1.sm.mk, Zpz_sc01396.1.g00010.1.sm.mk, Zpz_sc03244.1.g00070.1.am.mk, Zpz_sc01488.1.g00120.1.sm.mk, Zpz_sc00024.1.g00090.1.sm.mkhc, Zpz_sc00589.1.g00130.1.sm.mkhc, Zpz_sc00292.1.g00310.1.sm.mkhc, Zpz_sc00034.1.g00850.1.am.mkhc, Zpz_sc06957.1.g00010.1.am.mk, Zpz_sc02377.1.g00080.1.am.mk, Zpz_sc01055.1.g00140.1.sm.mkhc, Zpz_sc00175.1.g00520.1.am.mk, Zpz_sc06509.1.g00010.1.am.mk, Zpz_sc00907.1.g00240.1.am.mk, Zpz_sc03885.1.g00030.1.am.mkhc, Zpz_sc06381.1.g00050.1.am.mk, Zpz_sc00646.1.g00150.1.sm.mkhc, Zpz_sc00576.1.g00300.1.sm.mkhc, Zpz_sc00979.1.g00190.1.sm.mk, Zpz_sc00007.1.g01500.1.sm.mkhc, Zpz_sc00800.1.g00110.1.am.mk, Zpz_sc00042.1.g00140.1.am.mk, Zpz_sc00001.1.g00410.1.am.mkhc, Zpz_sc01184.1.g00050.1.am.mk, Zpz_sc00880.1.g00100.1.sm.mkhc

Regulon: Zpz_sc02755.1.g00070.1.am.mk targets
